Target: Atosb
Organism: Rattus norvegicus (translated from human by orthology)
Identifier: Q5PQM8
Protein name: Atos homolog protein B

Regulation collected from pathway and interaction resources:
1. Tp53 (Cellular tumor antigen p53) induces transcription of Atosb [HTRI, HTRIdb, DoRothEA confidence D; PMID 16980608]
2. Binding partners, no direction known: A0A8I5ZQD5 [HuRI, IntAct; PMID 21516116, 31515488, 32296183]; Ikzf1 [HuRI, IntAct; PMID 21516116, 25416956, 29892012, 31515488]; Mdfi [HuRI, IntAct; PMID 29892012, 32296183]; Traf4 [HuRI, IntAct; PMID 21516116, 29892012, 32296183]; Trim27 [HuRI, IntAct; PMID 25416956, 29892012, 32296183]